A KEGG organism pathway
Organism: Exiguobacterium mexicanum (Prokaryotes > Bacteria > Bacilli > Exiguobacterium)
The steps and any description are KEGG's general ones. This genome's genes are matched to them by orthology.
Only part of this genome's gene assignments is listed here.

[Reaction sequence 1 (genes listed for only part of it)]
(1) 5-(2-Hydroxyethyl)-4-methylthiazole => 4-Methyl-5-(2-phosphooxyethyl)thiazole. ATP + 5-(2-Hydroxyethyl)-4-methylthiazole <=> ADP + 4-Methyl-5-(2-phosphooxyethyl)thiazole (R04448, EC 2.7.1.50). Catalysed by hydroxyethylthiazole kinase: thiM (ACNOIU_01295).
(2) New starting compound: 4-Amino-5-hydroxymethyl-2-methylpyrimidine => 4-Amino-2-methyl-5-(phosphooxymethyl)pyrimidine. Reaction R03471.
(3) 4-Amino-2-methyl-5-(phosphooxymethyl)pyrimidine => 4-Amino-5-hydroxymethyl-2-methylpyrimidine diphosphate. Reaction R04509.
(4) 4-Amino-5-hydroxymethyl-2-methylpyrimidine diphosphate + 4-Methyl-5-(2-phosphooxyethyl)thiazole => Thiamin monophosphate. 4-Amino-5-hydroxymethyl-2-methylpyrimidine diphosphate + 4-Methyl-5-(2-phosphooxyethyl)thiazole <=> Diphosphate + Thiamin monophosphate (R03223, EC 2.5.1.3). Catalysed by thiamine-phosphate pyrophosphorylase: thiE (ACNOIU_01305).

[Further reactions]
* 4-Amino-5-hydroxymethyl-2-methylpyrimidine diphosphate + 2-(2-Carboxy-4-methylthiazol-5-yl)ethyl phosphate => Thiamin monophosphate. 4-Amino-5-hydroxymethyl-2-methylpyrimidine diphosphate + 2-(2-Carboxy-4-methylthiazol-5-yl)ethyl phosphate <=> Thiamin monophosphate + Diphosphate + CO2 (R10712, EC 2.5.1.3). Catalysed by thiamine-phosphate pyrophosphorylase: thiE.
* Thiamin monophosphate => Thiamine. Thiamin monophosphate + H2O <=> Thiamine + Orthophosphate (R02135, EC 3.1.3.100). Catalysed by ribosome biogenesis GTPase / thiamine phosphate phosphatase: rsgA (ACNOIU_09635), rsgA (ACNOIU_12270).
* Thiamin diphosphate => Thiamin monophosphate. Thiamin diphosphate + H2O <=> Thiamin monophosphate + Orthophosphate (R00615, EC 3.6.1.-). Catalysed by ribosome biogenesis GTPase / thiamine phosphate phosphatase: rsgA.

This pathway is Thiamine metabolism - Exiguobacterium mexicanum.
KEGG pathway emex00730
Class: Metabolism > Metabolism of cofactors and vitamins

[Modules complete in this genome]
* Thiamine salvage pathway, HMP/HET => TMP (M00899)
